# Vesicle trafficking > exocytic trafficking > exocytosis regulation > Exocyst-associated SCD complex > component SCD2

Organism: Avicennia marina
Source: MapMan bin assignment (PLAZA 5.0)

Genes assigned to this bin (3):
- MSTRG.11234
- MSTRG.22857
- MSTRG.8045

Identifier: 22.5.2.1.2
Parent bin: Vesicle trafficking > exocytic trafficking > exocytosis regulation > Exocyst-associated SCD complex
